L-alanine degradation via transaminase pathway in Poecile atricapillus

Class: Amino-acid degradation. Proteins placed by automatic annotation (unreviewed entries).

Sub-pathway: pyruvate from L-alanine
Step 1 of 1: alanine transaminase (EC 2.6.1.2). Genes: Gpt2 (POEATR_R14187, A0A7K7QL85)
  L-alanine + 2-oxoglutarate = pyruvate + L-glutamate [RHEA:19453]
